A KEGG organism pathway
Organism: Pelosinus fermentans (Prokaryotes > Bacteria > other Bacillota > Pelosinus)
The steps and any description are KEGG's general ones. This genome's genes are matched to them by orthology.

## Reaction sequence 1
1) alpha-D-Glucose => alpha-D-Glucose 6-phosphate. ATP + alpha-D-Glucose <=> ADP + alpha-D-Glucose 6-phosphate (R01786, EC 2.7.1.1). Catalysed by hexokinase: JBW_00035.
2) alpha-D-Glucose 6-phosphate <=> D-Fructose 6-phosphate (R13199, EC 5.3.1.9). Catalysed by glucose-6-phosphate isomerase: JBW_00697.
3) D-Fructose 6-phosphate => D-Fructose 1,6-bisphosphate. ATP + D-Fructose 6-phosphate <=> ADP + D-Fructose 1,6-bisphosphate (R00756, EC 2.7.1.11). Catalysed by 6-phosphofructokinase 1: JBW_03140, JBW_02610, JBW_03328, JBW_03341; ATP-dependent phosphofructokinase / diphosphate-dependent phosphofructokinase: JBW_04070, JBW_03250, JBW_03901, JBW_03474.
4) D-Fructose 1,6-bisphosphate <=> Glycerone phosphate + D-Glyceraldehyde 3-phosphate (R01068, EC 4.1.2.13). Catalysed by fructose-bisphosphate aldolase, class II: JBW_04347, JBW_04348, JBW_01413, JBW_02867, JBW_03136, JBW_00099, JBW_02515.
5) Glycerone phosphate <=> D-Glyceraldehyde 3-phosphate. D-Glyceraldehyde 3-phosphate <=> Glycerone phosphate (R01015, EC 5.3.1.1). Catalysed by triosephosphate isomerase (TIM): JBW_03256, JBW_00876.
6) D-Glyceraldehyde 3-phosphate <=> 3-Phospho-D-glyceroyl phosphate. D-Glyceraldehyde 3-phosphate + Orthophosphate + NAD+ <=> 3-Phospho-D-glyceroyl phosphate + NADH + H+ (R01061, EC 1.2.1.12). Catalysed by glyceraldehyde 3-phosphate dehydrogenase (phosphorylating): JBW_02703, JBW_00874.
7) 3-Phospho-D-glyceroyl phosphate <=> 3-Phospho-D-glycerate. ATP + 3-Phospho-D-glycerate <=> ADP + 3-Phospho-D-glyceroyl phosphate (R01512, EC 2.7.2.3). Catalysed by phosphoglycerate kinase: JBW_00875.
8) 3-Phospho-D-glycerate <=> 2-Phospho-D-glycerate. 2-Phospho-D-glycerate <=> 3-Phospho-D-glycerate (R01518, EC 5.4.2.12). Catalysed by 2,3-bisphosphoglycerate-independent phosphoglycerate mutase: JBW_00877.
9) 2-Phospho-D-glycerate <=> Phosphoenolpyruvate. 2-Phospho-D-glycerate <=> Phosphoenolpyruvate + H2O (R00658, EC 4.2.1.11). Catalysed by enolase 1/2/3: JBW_00878.
10) Phosphoenolpyruvate => Pyruvate. ATP + Pyruvate <=> ADP + Phosphoenolpyruvate (R00200, EC 2.7.1.40). Catalysed by pyruvate kinase: JBW_02769, JBW_00872.

## Reaction sequence 2
1) Oxaloacetate => Phosphoenolpyruvate. ATP + Oxaloacetate <=> ADP + Phosphoenolpyruvate + CO2 (R00341, EC 4.1.1.49). Catalysed by phosphoenolpyruvate carboxykinase (ATP): JBW_01940, JBW_02704.
2) Phosphoenolpyruvate <=> 2-Phospho-D-glycerate. Reaction R00658 (JBW_00878), as in step 9 of reaction sequence 1.
3) 2-Phospho-D-glycerate <=> 3-Phospho-D-glycerate. Reaction R01518 (JBW_00877), as in step 8 of reaction sequence 1.
4) 3-Phospho-D-glycerate <=> 3-Phospho-D-glyceroyl phosphate. Reaction R01512 (JBW_00875), as in step 7 of reaction sequence 1.
5) 3-Phospho-D-glyceroyl phosphate <=> D-Glyceraldehyde 3-phosphate. Reaction R01061 (JBW_02703, JBW_00874), as in step 6 of reaction sequence 1.
6) D-Glyceraldehyde 3-phosphate <=> Glycerone phosphate. Reaction R01015 (JBW_03256, JBW_00876), as in step 5 of reaction sequence 1.
7) Glycerone phosphate + D-Glyceraldehyde 3-phosphate <=> D-Fructose 1,6-bisphosphate. Reaction R01068 (JBW_04347, JBW_04348, JBW_01413, JBW_02867, JBW_03136, JBW_00099, JBW_02515), as in step 4 of reaction sequence 1.
8) D-Fructose 1,6-bisphosphate => D-Fructose 6-phosphate. D-Fructose 1,6-bisphosphate + H2O <=> D-Fructose 6-phosphate + Orthophosphate (R00762, EC 3.1.3.11). Catalysed by fructose-1,6-bisphosphatase II: JBW_04097.

## Reaction sequence 3 (genes listed for only part of it)
1) Pyruvate + Thiamin diphosphate => 2-(alpha-Hydroxyethyl)thiamine diphosphate. Reaction R00014. No gene is listed for this step.
2) 2-(alpha-Hydroxyethyl)thiamine diphosphate + Enzyme N6-(lipoyl)lysine => [Dihydrolipoyllysine-residue acetyltransferase] S-acetyldihydrolipoyllysine + Thiamin diphosphate. Reaction R03270. No gene is listed for this step.
3) [Dihydrolipoyllysine-residue acetyltransferase] S-acetyldihydrolipoyllysine <=> Acetyl-CoA + Enzyme N6-(dihydrolipoyl)lysine. Acetyl-CoA + Enzyme N6-(dihydrolipoyl)lysine <=> CoA + [Dihydrolipoyllysine-residue acetyltransferase] S-acetyldihydrolipoyllysine (R02569, EC 2.3.1.12). Catalysed by pyruvate dehydrogenase E2 component (dihydrolipoyllysine-residue acetyltransferase): JBW_00938, JBW_00958.
  Alternative to steps 1-3: Pyruvate => Acetyl-CoA. Pyruvate + CoA + NAD+ <=> Acetyl-CoA + CO2 + NADH + H+ (R00209, EC 1.2.1.104). Catalysed by dihydrolipoyl dehydrogenase: JBW_00942, JBW_03283, JBW_00959; pyruvate dehydrogenase E2 component (dihydrolipoyllysine-residue acetyltransferase): JBW_00938, JBW_00958. Alternatively: 2 Reduced ferredoxin + Acetyl-CoA + CO2 + 2 H+ <=> 2 Oxidized ferredoxin + Pyruvate + CoA (R01196, EC 1.2.7.1, 1.2.7.11). Catalysed by 2-oxoglutarate/2-oxoacid ferredoxin oxidoreductase subunit alpha: JBW_02679, JBW_03487, JBW_01343; 2-oxoglutarate/2-oxoacid ferredoxin oxidoreductase subunit beta: JBW_02678, JBW_03488, JBW_01344; pyruvate-ferredoxin/flavodoxin oxidoreductase: JBW_02147, JBW_01314, JBW_02936, JBW_03517. Alternatively: Pyruvate + CoA + Oxidized flavodoxin <=> Acetyl-CoA + CO2 + Reduced flavodoxin (R10866, EC 1.2.8.1). Catalysed by pyruvate-ferredoxin/flavodoxin oxidoreductase: JBW_02147, JBW_01314, JBW_02936, JBW_03517.
4) Enzyme N6-(dihydrolipoyl)lysine <=> Enzyme N6-(lipoyl)lysine. Enzyme N6-(dihydrolipoyl)lysine + NAD+ <=> Enzyme N6-(lipoyl)lysine + NADH + H+ (R07618, EC 1.8.1.4). Catalysed by dihydrolipoyl dehydrogenase: JBW_00942, JBW_03283, JBW_00959.

## Further reactions
  alpha-D-Glucose <=> beta-D-Glucose (R01602, EC 5.1.3.3). Catalysed by aldose 1-epimerase: JBW_02640.
  beta-D-Glucose => beta-D-Glucose 6-phosphate. ATP + beta-D-Glucose <=> ADP + beta-D-Glucose 6-phosphate (R01600, EC 2.7.1.1). Catalysed by hexokinase: JBW_00035.
  alpha-D-Glucose 6-phosphate <=> beta-D-Glucose 6-phosphate (R02739, EC 5.3.1.9). Catalysed by glucose-6-phosphate isomerase: JBW_00697.
  alpha-D-Glucose 6-phosphate <=> beta-D-Fructose 6-phosphate (R02740, EC 5.3.1.9). Catalysed by glucose-6-phosphate isomerase: JBW_00697.
  D-Fructose 6-phosphate <=> D-Fructose 1,6-bisphosphate. Diphosphate + D-Fructose 6-phosphate <=> Orthophosphate + D-Fructose 1,6-bisphosphate (R00764, EC 2.7.1.90). Catalysed by ATP-dependent phosphofructokinase / diphosphate-dependent phosphofructokinase: JBW_04070, JBW_03250, JBW_03901, JBW_03474.
  Pyruvate <=> Phosphoenolpyruvate. ATP + Pyruvate + Orthophosphate <=> AMP + Phosphoenolpyruvate + Diphosphate (R00206, EC 2.7.9.1). Catalysed by pyruvate, orthophosphate dikinase: JBW_00380.
  (S)-Lactate <=> Pyruvate. (S)-Lactate + NAD+ <=> Pyruvate + NADH + H+ (R00703, EC 1.1.1.27). Catalysed by L-lactate dehydrogenase: JBW_00087.
  Ethanol <=> Acetaldehyde. Ethanol + NAD+ <=> Acetaldehyde + NADH + H+ (R00754, EC 1.1.1.1). Catalysed by acetaldehyde dehydrogenase / alcohol dehydrogenase: JBW_04060; alcohol dehydrogenase: JBW_03313.
  D-Glucose 1-phosphate <=> alpha-D-Glucose 6-phosphate (R00959, EC 5.4.2.2). Catalysed by phosphoglucomutase: JBW_04249; phosphomannomutase / phosphoglucomutase: JBW_04424.
  D-Glucose => alpha-D-Glucose 6-phosphate. Protein N(pi)-phospho-L-histidine + D-Glucose <=> Protein histidine + alpha-D-Glucose 6-phosphate (R02738, EC 2.7.1.199). Catalysed by sugar PTS system EIIA component: JBW_01145; glucose PTS system EIICBA or EIICB component: JBW_03535, JBW_03536.
  Salicin => Salicin 6-phosphate. Protein N(pi)-phospho-L-histidine + Salicin <=> Protein histidine + Salicin 6-phosphate (R04394, EC 2.7.1.-). Catalysed by sugar PTS system EIIA component: JBW_01145.
  Salicin 6-phosphate => beta-D-Glucose 6-phosphate. Salicin 6-phosphate + H2O <=> Salicyl alcohol + beta-D-Glucose 6-phosphate (R05134, EC 3.2.1.86). Catalysed by 6-phospho-beta-glucosidase: JBW_00396, JBW_04531; 6-phospho-beta-glucosidase: JBW_04374, JBW_04389, JBW_00195, JBW_04409, JBW_04535.
  Arbutin => Arbutin 6-phosphate. Protein N(pi)-phospho-L-histidine + Arbutin <=> Protein histidine + Arbutin 6-phosphate (R05132, EC 2.7.1.-). Catalysed by sugar PTS system EIIA component: JBW_01145.
  Arbutin 6-phosphate => beta-D-Glucose 6-phosphate. Arbutin 6-phosphate + H2O <=> Hydroquinone + beta-D-Glucose 6-phosphate (R05133, EC 3.2.1.86). Catalysed by 6-phospho-beta-glucosidase: JBW_00396, JBW_04531; 6-phospho-beta-glucosidase: JBW_04374, JBW_04389, JBW_00195, JBW_04409, JBW_04535.

Name of this pathway: Glycolysis / Gluconeogenesis - Pelosinus fermentans
KEGG pathway pft00010
Class: Metabolism > Carbohydrate metabolism

Glycolysis is the process of converting glucose into pyruvate and generating small amounts of ATP (energy) and NADH (reducing power). It is a central pathway that produces important precursor metabolites: six-carbon compounds of glucose-6P and fructose-6P and three-carbon compounds of glycerone-P, glyceraldehyde-3P, glycerate-3P, phosphoenolpyruvate, and pyruvate. Acetyl-CoA, another important precursor metabolite, is produced by oxidative decarboxylation of pyruvate. When the enzyme genes of this pathway are examined in completely sequenced genomes, the reaction steps of three-carbon compounds from glycerone-P to pyruvate form a conserved core module, which is found in almost all organisms and which sometimes contains operon structures in bacterial genomes. Gluconeogenesis is a synthesis pathway of glucose from noncarbohydrate precursors. It is essentially a reversal of glycolysis with minor variations of alternative paths.

## Modules complete in this genome
  Glycolysis, core module involving three-carbon compounds (M00002)
  Gluconeogenesis, oxaloacetate => fructose-6P (M00003)
  Glycolysis (Embden-Meyerhof pathway), glucose => pyruvate (M00001)
  Pyruvate oxidation, pyruvate => acetyl-CoA (M00307)
